L-arginine degradation via AST pathway in Pseudomonas vranovensis

Class: Amino-acid degradation. Proteins placed by automatic annotation (unreviewed entries).

Sub-pathway: L-glutamate and succinate from L-arginine
Step 2 of 5: N-succinylarginine dihydrolase (EC 3.5.3.23). Genes: astB (BHU25_24275, A0A423CU01)
  N(2)-succinyl-L-arginine + 2 H2O + 2 H(+) = N(2)-succinyl-L-ornithine + 2 NH4(+) + CO2 [RHEA:19533]
Step 4 of 5: succinylglutamate-semialdehyde dehydrogenase (EC 1.2.1.71). Genes: astD (BHU25_24270, A0A423CU51)
  N-succinyl-L-glutamate 5-semialdehyde + NAD(+) + H2O = N-succinyl-L-glutamate + NADH + 2 H(+) [RHEA:10812]
Step 5 of 5: succinylglutamate desuccinylase (EC 3.5.1.96). Genes: astE (BHU25_24285, A0A423CTY6)
  N-succinyl-L-glutamate + H2O = L-glutamate + succinate [RHEA:15169]
